Lysine metabolism in Niabella aurantiaca DSM 17617
Subsystem of EMBL GEMs Niabella aurantiaca DSM 17617, a genome-scale metabolic model of Niabella aurantiaca DSM 17617. It holds 16 reactions and 10 genes.
The model file names no subsystems; reactions are grouped by the subsystem or pathway that their identifiers have in BiGG, VMH, KEGG or MetaCyc, so a group may be only a fragment of its pathway.

1. Lysine oxygenase (LYSMO), EC 1.13.12.2
   L-Lysine + O2 → CO2 + H+ + H2O + 5-Aminopentanamide  (cytosol)
   Genes: WP_018628611.1

2. APENTAMAH, EC 3.5.1.30
   H2O + 5-Aminopentanamide → 5-Aminopentanoate + Ammonia  (cytosol)
   Genes: WP_018626810.1

3. 5-aminopentanoate:2-oxoglutarate aminotransferase (APTNAT), EC 2.6.1.48
   2-Oxoglutarate + 5-Aminopentanoate ⇌ L-Glutamate + 5-Oxopentanoate  (cytosol)
   Genes: WP_018628679.1

4. 2 aminoadipate transaminase (AATA), EC 2.6.1.39
   L-Glutamate + 2 Oxoadipate ⇌ 2-Oxoglutarate + L 2 Aminoadipate  (cytosol)

5. Glutarate-semialdehyde:NAD+ oxidoreductase (OXPTNDH), EC 1.2.1.20
   H2O + NAD+ + 5-Oxopentanoate → 2 H+ + NADH + Glutarate  (cytosol)
   Genes: WP_018628687.1 or WP_018630222.1

6. Glutaryl-CoA synthetase (GLCOAS), EC 6.2.1.6
   ATP + CoA + Glutarate → ADP + Phosphate + Glutaryl-CoA  (cytosol)
   Genes: WP_018629810.1

7. Glutaryl-CoA dehydrogenase (citosol) (GLUTCOADHc), EC 1.3.99.7
   FAD + H+ + Glutaryl-CoA → Crotonoyl-CoA + CO2 + FADH2  (cytosol)
   Genes: WP_018625984.1

8. Lysine racemase (LYSRC), EC 5.1.1.9
   L-Lysine ⇌ D-Lysine  (cytosol)

9. D Lysinepyruvate aminotransferase (DLYSPYRAT)
   Pyruvate + D-Lysine ⇌ D-Alanine + 6-Amino-2-oxohexanoate  (cytosol)

10. PPD2CSPp spontaneous cyclization reaction (AOXHEXCYCL)
   6-Amino-2-oxohexanoate ⇌ H2O + Delta1-Piperideine-2-carboxylate  (cytosol)

11. L PipecolateNADP 2 oxidoreductase (1PPDCRc), EC 1.5.1.21
   H+ + NADPH + Delta1-Piperideine-2-carboxylate → NADP+ + L-Pipecolate  (cytosol)

12. L Pipecolateoxygen 1 6 oxidoreductase (LPCOXc), EC 1.5.3.7
   O2 + L-Pipecolate → H+ + Hydrogen peroxide + 2,3,4,5-Tetrahydropyridine-2-carboxylate  (cytosol)

13. AAPSAS (AADSACYCL), EC 1.2.1.31, 1.4.1.18
   H+ + H2O + 2,3,4,5-Tetrahydropyridine-2-carboxylate ⇌ L 2 Aminoadipate 6 semialdehyde  (cytosol)

14. L-aminoadipate-semialdehyde dehydrogenase (NADH) (AASAD3), EC 1.2.1.31
   H2O + NAD+ + L 2 Aminoadipate 6 semialdehyde → 2 H+ + NADH + L 2 Aminoadipate  (cytosol)
   Genes: WP_018629287.1

15. 2 Oxoadipatelipoamde 2 oxidoreductase decarboxylating and acceptor succinylating (OXOADLR), EC 1.2.4.2
   H+ + 2 Oxoadipate + Lipoamide → CO2 + S-Glutaryldihydrolipoamide  (cytosol)
   Genes: WP_018629998.1

16. Glutaryl CoAdihydrolipoamide S succinyltransferase (GLCOASYNT), EC 2.3.1.61
   CoA + S-Glutaryldihydrolipoamide → Dihydrolipoamide + Glutaryl-CoA  (cytosol)
   Genes: WP_018629995.1